A KEGG organism pathway
Organism: Malacoplasma penetrans (Prokaryotes > Bacteria > Mycoplasmatota > Malacoplasma)
The steps and any description are KEGG's general ones. This genome's genes are matched to them by orthology.

## Genes
  MYPE9370: predicted phosphate binding protein PstS [K02040]
  MYPE10: chromosomal replication initiator protein [K02313]
  MYPE8980: phosphotyrosine protein phosphatase [K25307; EC 3.1.3.48]

This pathway is Two-component system - Malacoplasma penetrans.
KEGG pathway mpe02020
Class: Environmental Information Processing > Signal transduction
